EMBL GEMs Streptomyces radiopugnans CGMCC 4 3519: Glutamate metabolism
Organism: Streptomyces radiopugnans CGMCC 4 3519
4 reactions and 6 genes.
The model file names no subsystems; reactions are grouped by the subsystem or pathway that their identifiers have in BiGG, VMH, KEGG or MetaCyc, so a group may be only a fragment of its pathway.

- L-Glutamine + H2O → L-Glutamate + Ammonium in the cytosol. Glutaminase (EC 6.3.5.5), encoded by WP_093662474.1.
- L-Glutamate + H2O + NAD+ → 2-Oxoglutarate + H+ + NADH + Ammonium in the cytosol. Glutamate dehydrogenase  NAD (EC 1.4.1.4), encoded by WP_093654070.1 or WP_093658483.1.
- L-Glutamate + H2O + NADP+ ⇌ 2-Oxoglutarate + H+ + NADPH + Ammonium in the cytosol. Glutamate dehydrogenase (NADP) (EC 1.4.1.4), encoded by WP_093656902.1.
- 2-Oxoglutarate + L-Glutamine + H+ + NADPH → 2 L-Glutamate + NADP+ in the cytosol. Glutamate synthase (NADPH) (EC 1.4.1.13), encoded by WP_093655287.1 and WP_093655288.1.

Genes: WP_093654070.1, WP_093658483.1, WP_093656902.1, WP_093662474.1, WP_093655287.1, WP_093655288.1